Organism: Cocos nucifera. Proteins placed by automatic annotation (unreviewed entries).

Sub-pathway: glutaryl-CoA from L-lysine
Step 6 of 6: dihydrolipoyllysine-residue succinyltransferase (EC 2.3.1.61). Genes: COCNU_15G005650 (A0A8K0IXA2)
  N(6)-[(R)-dihydrolipoyl]-L-lysyl-[protein] + succinyl-CoA = N(6)-[(R)-S(8)-succinyldihydrolipoyl]-L-lysyl-[protein] + CoA [RHEA:15213]

Pathway: L-lysine degradation via saccharopine pathway (amino-acid degradation) in Cocos nucifera.
